Organism: Saccharum spontaneum
Source: MapMan bin assignment (PLAZA 5.0)

Genes assigned to this bin (18):
Sspon.01G0042080-1B, Sspon.02G0054430-1C, Sspon.02G0054430-2D, Sspon.02G0054440-1C, Sspon.02G0054440-2D, Sspon.03G0008400-1A, Sspon.03G0036520-1B, Sspon.03G0036520-2C, Sspon.05G0013310-1A, Sspon.05G0013310-1P, Sspon.05G0013310-2C, Sspon.05G0013310-3D, Sspon.06G0033910-1D, Sspon.06G0036150-1D, Sspon.07G0002880-1A, Sspon.07G0002880-2B, Sspon.07G0011670-1A, Sspon.07G0011670-2C

MapMan bin: Phytohormone action > signalling peptides > NCRP (non-cysteine-rich-peptide) category > DVL/ROT-peptide activity > DVL/RTFL-precursor polypeptide
Identifier: 11.10.1.6.1
Parent bin: Phytohormone action > signalling peptides > NCRP (non-cysteine-rich-peptide) category > DVL/ROT-peptide activity
